Carbohydrate-active enzymes of one genome, by CAZy family (locus or protein name [GenBank protein]).
Glycoside Hydrolases (GH) in 67 proteins; GlycosylTransferases (GT) in 47 proteins; Polysaccharide Lyases (PL) in 8 proteins; Carbohydrate Esterases (CE) in 14 proteins; Carbohydrate-Binding Modules (CBM) in 28 proteins

GH1
  QNH18_12975 [WHX85126.1]
  QNH18_21300 [WHX86644.1]
  QNH18_21425 [WHX86667.1]
  QNH18_04040 [WHX88788.1]
  QNH18_02040 [WHX87140.1]
  QNH18_21175 [WHX86620.1]
GH3
  QNH18_01015 [WHX86956.1]
GH3+CBM92+CBM6
  QNH18_18335 [WHX86094.1]
GH4
  QNH18_01780 [WHX87091.1]
  QNH18_04625 (GlvA) [WHX87600.1]
  QNH18_14110 [WHX85330.1]
  QNH18_06105 [WHX87860.1]
  QNH18_20830 (LicH) [WHX86554.1]
GH5
  QNH18_09320 [WHX88459.1]
  QNH18_09325 [WHX88460.1]
GH5+CBM3
  QNH18_10460 [WHX88864.1]
GH8
  QNH18_06645 [WHX87963.1]
GH9+CBM3
  QNH18_09310 [WHX88457.1]
GH11
  QNH18_03120 [WHX87334.1]
GH12
  QNH18_17180 [WHX85880.1]
GH13
  QNH18_03600 (AmyS) [WHX87410.1]
  QNH18_04330 (TreC) [WHX87544.1]
  QNH18_17165 [WHX85877.1]
  QNH18_03640 [WHX87418.1]
GH16
  QNH18_15515 [WHX85591.1]
GH18
  QNH18_01800 [WHX87095.1]
  QNH18_04270 [WHX87532.1]
GH18+CBM5
  QNH18_01795 [WHX87094.1]
GH23
  QNH18_03060 [WHX87324.1]
  QNH18_06700 [WHX87974.1]
  QNH18_11130 [WHX84788.1]
GH26
  QNH18_03985 [WHX87481.1]
GH28
  QNH18_18175 [WHX86064.1]
GH30
  QNH18_18525 [WHX88962.1]
GH31
  QNH18_10590 [WHX88686.1]
  QNH18_18330 (YicI) [WHX86093.1]
GH32
  QNH18_18900 [WHX86201.1]
  QNH18_21205 [WHX86626.1]
  QNH18_20480 [WHX86491.1]
GH32+CBM66
  QNH18_14370 [WHX85377.1]
GH33
  QNH18_18120 [WHX86053.1]
GH42
  QNH18_21710 [WHX86718.1]
  QNH18_02315 [WHX87193.1]
  QNH18_07375 [WHX88098.1]
GH43
  QNH18_06930 [WHX88814.1]
  QNH18_15350 [WHX88927.1]
  QNH18_21445 [WHX88999.1]
GH43+CBM6
  QNH18_18530 [WHX86131.1]
GH43+CBM91
  QNH18_14350 (XynB) [WHX85375.1]
  QNH18_04670 [WHX87608.1]
  QNH18_04665 [WHX87607.1]
GH48
  QNH18_09315 [WHX88458.1]
GH51
  QNH18_15310 [WHX85556.1]
GH53
  QNH18_21705 [WHX86717.1]
GH65
  QNH18_03635 [WHX87417.1]
GH68
  QNH18_18895 [WHX86200.1]
GH73
  QNH18_19475 [WHX86304.1]
GH105
  QNH18_07325 [WHX88089.1]
  QNH18_16005 [WHX85679.1]
GH126
  QNH18_21480 [WHX89000.1]
GH171
  QNH18_01010 [WHX86955.1]
GHnc
  QNH18_07170 [WHX88061.1]
GT1
  QNH18_09650 (YjiC) [WHX88518.1]
  QNH18_04540 [WHX87584.1]
  QNH18_02725 [WHX87269.1]
GT2
  QNH18_10830 [WHX88732.1]
  QNH18_18795 [WHX86180.1]
  QNH18_04765 [WHX87626.1]
  QNH18_19425 [WHX86297.1]
  QNH18_19345 [WHX86282.1]
  QNH18_20465 [WHX86488.1]
  QNH18_04385 [WHX87555.1]
  QNH18_18810 [WHX86183.1]
  QNH18_18785 [WHX86178.1]
  QNH18_21255 [WHX88996.1]
  QNH18_21105 [WHX86606.1]
  QNH18_21495 [WHX86678.1]
  QNH18_01170 [WHX86979.1]
  QNH18_19420 [WHX86296.1]
GT4
  QNH18_18815 [WHX86184.1]
  QNH18_11150 [WHX84792.1]
  QNH18_19370 [WHX86286.1]
  QNH18_16155 [WHX85707.1]
  QNH18_18805 [WHX86182.1]
  QNH18_19340 [WHX86281.1]
  QNH18_13505 [WHX85225.1]
  QNH18_12080 (BshA) [WHX84960.1]
  QNH18_10665 [WHX88700.1]
GT4+GT2
  QNH18_04380 [WHX87554.1]
GT5
  QNH18_16330 (GlgA) [WHX85740.1]
GT8
  QNH18_20705 [WHX86532.1]
GT26
  QNH18_19465 [WHX88973.1]
GT28
  QNH18_08615 (MurG) [WHX88329.1]
  QNH18_11800 [WHX84913.1]
  QNH18_17100 [WHX85864.1]
GT35
  QNH18_16325 [WHX85739.1]
GT51
  QNH18_17300 [WHX85901.1]
  QNH18_05815 [WHX87808.1]
  QNH18_12010 [WHX84948.1]
  QNH18_20290 [WHX86455.1]
GT119
  QNH18_20535 [WHX86502.1]
  QNH18_03570 (RodA) [WHX87404.1]
  QNH18_08610 (SpovE) [WHX88328.1]
  QNH18_20530 [WHX86501.1]
  QNH18_03575 (FtsW) [WHX87405.1]
  QNH18_08425 [WHX88293.1]
GT122
  QNH18_18800 [WHX86181.1]
GTnc
  QNH18_04375 [WHX87553.1]
PL1
  QNH18_07480 [WHX88115.1]
  QNH18_20980 [WHX86582.1]
  QNH18_15465 [WHX88930.1]
PL3
  QNH18_19065 [WHX88966.1]
PL9
  QNH18_10490 [WHX88670.1]
PL11
  QNH18_07350 [WHX88820.1]
  QNH18_07360 [WHX88095.1]
PL26
  QNH18_07380 [WHX88099.1]
CE4
  QNH18_00955 (PdaB) [WHX86950.1]
  QNH18_12420 [WHX85023.1]
  QNH18_09385 [WHX88848.1]
  QNH18_04485 (PdaA) [WHX88792.1]
  QNH18_05545 [WHX87758.1]
  QNH18_03595 [WHX87409.1]
CE7
  QNH18_01995 [WHX87131.1]
CE8
  QNH18_18100 [WHX86050.1]
CE9
  QNH18_22005 (NagA) [WHX86772.1]
CE12
  QNH18_07370 [WHX88097.1]
  QNH18_07355 [WHX88094.1]
  QNH18_20900 [WHX88994.1]
  QNH18_07335 [WHX88091.1]
CE14
  QNH18_12085 (Bshb1) [WHX88888.1]
CBM34+GH13
  QNH18_03610 [WHX87412.1]
CBM48+GH13
  QNH18_16345 (GlgB) [WHX85743.1]
CBM50
  QNH18_12365 [WHX85012.1]
  QNH18_14830 (SafA) [WHX85464.1]
  QNH18_14980 [WHX85492.1]
  QNH18_08015 [WHX88213.1]
  QNH18_16590 [WHX85768.1]
  QNH18_07175 [WHX88062.1]
CBM50+CBM50
  QNH18_12400 [WHX85019.1]
  QNH18_06995 [WHX88027.1]
  QNH18_11180 [WHX84798.1]
  QNH18_05370 [WHX87725.1]
CBM50+CBM50+CBM50+CBM50
  QNH18_11465 [WHX84849.1]
CBM50+CBM50+GH18
  QNH18_00130 [WHX86819.1]
  QNH18_09670 [WHX88522.1]
CBM63
  QNH18_11500 [WHX84856.1]
CBM68+CBM48+GH13
  QNH18_15880 (PulA) [WHX85656.1]

Name of this entry: Bacillus paralicheniformis CEW 1W.